Pentose phosphate pathway in Cryptococcus neoformans var. neoformans serotype D (strain B-3501A)
Subsystem of Path2Models BMID000000141997, a genome-scale metabolic model of Cryptococcus neoformans var. neoformans serotype D (strain B-3501A). It holds 18 reactions and 23 genes.
The model assigns no subsystems; reactions are grouped by the KEGG pathway of their KEGG reaction, so a group may be only a fragment of its pathway. Arrows are two-way because the pipeline did not curate directions.

1. D-fructose-1,6-bisphosphate D-glyceraldehyde-3-phosphate-lyase (glycerone-phosphate-forming) (MNXR2184_i), EC 4.1.2.13
   D-fructofuranose 1,6-bisphosphate(4-) <=> D-glyceraldehyde 3-phosphate + glycerone phosphate  (intracellular)
   Genes: CNBB5380 or CNBC5390
   KEGG R01068, R01070

2. Sedoheptulose-7-phosphate:D-glyceraldehyde-3-phosphate glycolaldehyde transferase (MNXR56324_i), EC 2.2.1.1
   sedoheptulose 7-phosphate(2-) + D-glyceraldehyde 3-phosphate <=> D-xylulose 5-phosphate(2-) + D-ribose 5-phosphate  (intracellular)
   Genes: CNBD5360 or CNBE0050 or CNBM1610
   KEGG R01641

3. ATP:D-ribose-5-phosphate diphosphotransferase (MNXR55861_i), EC 2.7.6.1
   H(+) + AMP + 5-phosphoribosyl diphosphate <=> ATP + D-ribose 5-phosphate  (intracellular)
   Genes: CNBG2320 or CNBL0310
   KEGG R01049

4. D-ribose-5-phosphate aldose-ketose-isomerase (MNXR55894_i), EC 5.3.1.20, 5.3.1.6
   D-ribulose 5-phosphate(2-) <=> D-ribose 5-phosphate  (intracellular)
   Genes: CNBA7880 or CNBD1280
   KEGG R01056

5. D-Ribose 1,5-phosphomutase (MNXR55844_i), EC 5.4.2.2, 5.4.2.7
   alpha-D-ribose 1-phosphate(2-) <=> D-ribose 5-phosphate  (intracellular)
   Genes: CNBN0410
   KEGG R01057

6. D-Ribulose-5-phosphate 3-epimerase (MNXR4653_i), EC 5.1.3.1
   D-xylulose 5-phosphate(2-) <=> D-ribulose 5-phosphate(2-)  (intracellular)
   Genes: CNBA6440
   KEGG R01529

7. 6-phospho-D-gluconate:NADP+ 2-oxidoreductase (decarboxylating) (MNXR2793_i), EC 1.1.1.-, 1.1.1.44
   CO(2) + D-ribulose 5-phosphate(2-) + NADPH <=> 6-phosphonatooxy-D-gluconate + NADP(+)  (intracellular)
   Genes: CNBK2450
   KEGG R01528

8. 6-Phospho-D-glucono-1,5-lactone lactonohydrolase (MNXR4190_i), EC 3.1.1.31
   H2O + 6-O-phosphono-D-glucono-1,5-lactone <=> H(+) + 6-phosphonatooxy-D-gluconate  (intracellular)
   Genes: CNBD2960 or CNBE4020
   KEGG R02035

9. ATP:D-Gluconate 6-phosphotransferase (MNXR2794_i), EC 2.7.1.12
   H(+) + 6-phosphonatooxy-D-gluconate + ADP <=> ATP + D-gluconate  (intracellular)
   Genes: CNBC6830
   KEGG R01737

10. D-Glucono-1,5-lactone lactonohydrolase (MNXR5689_i), EC 3.1.1.17
   H2O + D-glucono-1,5-lactone <=> H(+) + D-gluconate  (intracellular)
   Genes: CNBJ1630
   KEGG R01519

11. D-glucose-6-phosphate:NADP+ 1-oxidoreductase (MNXR2456_i), EC 1.1.1.49
   H(+) + 6-O-phosphono-D-glucono-1,5-lactone + NADPH <=> NADP(+) + beta-D-glucose 6-phosphate(2-)  (intracellular)
   Genes: CNBG1480
   KEGG R00835, R02736

12. alpha-D-Glucose 6-phosphate ketol-isomerase (MNXR6501_i), EC 5.1.3.15, 5.3.1.9
   alpha-D-glucose 6-phosphate(2-) <=> beta-D-glucose 6-phosphate(2-)  (intracellular)
   Genes: CNBB1690 or CNBK2430
   KEGG R02739

13. D-Fructose 6-phosphate:D-glyceraldehyde-3-phosphate glycolaldehyde transferase (MNXR35646_i), EC 2.2.1.1
   D-xylulose 5-phosphate(2-) + D-erythrose 4-phosphate(2-) <=> D-glyceraldehyde 3-phosphate + beta-D-fructofuranose 6-phosphate(2-)  (intracellular)
   Genes: CNBD5360 or CNBE0050 or CNBM1610
   KEGG R01067, R01830

14. sedoheptulose-7-phosphate:D-glyceraldehyde-3-phosphate glyceronetransferase (MNXR35645_i), EC 2.2.1.2
   D-erythrose 4-phosphate(2-) + beta-D-fructofuranose 6-phosphate(2-) <=> sedoheptulose 7-phosphate(2-) + D-glyceraldehyde 3-phosphate  (intracellular)
   Genes: CNBB0660 or CNBK0310
   KEGG R01827, R08575

15. ATP:D-fructose-6-phosphate 1-phosphotransferase (MNXR39694_i), EC 2.7.1.11
   H(+) + D-fructofuranose 1,6-bisphosphate(4-) + ADP <=> ATP + beta-D-fructofuranose 6-phosphate(2-)  (intracellular)
   Genes: CNBJ2390 or CNBA0460
   KEGG R00756, R04779

16. D-Fructose-1,6-bisphosphate 1-phosphohydrolase (MNXR39683_i), EC 3.1.3.11
   H2O + D-fructofuranose 1,6-bisphosphate(4-) <=> beta-D-fructofuranose 6-phosphate(2-) + phosphate  (intracellular)
   Genes: CNBA0460 or CNBJ2390
   KEGG R00762, R04780

17. alpha-D-Glucose 6-phosphate ketol-isomerase (MNXR35757_i), EC 5.3.1.9
   beta-D-fructofuranose 6-phosphate(2-) <=> alpha-D-glucose 6-phosphate(2-)  (intracellular)
   Genes: CNBB1690
   KEGG R02740

18. ADP:D-fructose-6-phosphate 1-phosphotransferase (MNXR39702_i), EC 2.7.1.146
   H(+) + AMP + D-fructofuranose 1,6-bisphosphate(4-) <=> ADP + beta-D-fructofuranose 6-phosphate(2-)  (intracellular)
   Genes: CNBA0460 or CNBJ2390
   KEGG R05805, R09084